S-adenosyl-L-methionine biosynthesis in Zygosaccharomyces mellis

Class: Amino-acid biosynthesis. Proteins placed by automatic annotation (unreviewed entries).

Sub-pathway: S-adenosyl-L-methionine from L-methionine
Step 1 of 1: methionine adenosyltransferase (EC 2.5.1.6). Genes: SAM2 (ZYGM_002465, A0A4C2ECA7)
  L-methionine + ATP + H2O = S-adenosyl-L-methionine + phosphate + diphosphate [RHEA:21080]
